Dimethylallyl diphosphate biosynthesis in Pinus taeda

Class: Isoprenoid biosynthesis. Proteins placed by automatic annotation (unreviewed entries).

Other members. Genes: C8CS12, A0A482NZU7
